# Cell division > cell cycle organisation > sister chromatid separation > cohesin regulator complex > meiotic-specific Kleisin-type component SYN1

Organism: Zea mays
Source: MapMan bin assignment (MapMan store resource 537)

Genes assigned to this bin (2):
- LOC732730 (absence of first division 1)
- Zm00001d039133

Identifier: 13.2.5.1.4
Parent bin: Cell division > cell cycle organisation > sister chromatid separation > cohesin regulator complex
